Propanoate metabolism in Amycolatopsis marina CGMCC 4 3568
Subsystem of EMBL GEMs Amycolatopsis marina CGMCC 4 3568, a genome-scale metabolic model of Amycolatopsis marina CGMCC 4 3568. It holds 3 reactions and 9 genes.
The model file names no subsystems; reactions are grouped by the subsystem or pathway that their identifiers have in BiGG, VMH, KEGG or MetaCyc, so a group may be only a fragment of its pathway.

reaction | equation | compartment | EC | gene rule | PMID
ACS2: Acetyl-CoA synthase (propionate) | ATP + CoA + Propionate (n-C3:0) -> AMP + Propanoyl-CoA + Diphosphate | cytosol | 6.2.1.17 | WP_091671381.1 or WP_091672076.1 or WP_091674983.1 | -
PPCOAC: Propionyl-CoA carboxylase | ATP + Bicarbonate + Propanoyl-CoA -> ADP + H+ + (S)-Methylmalonyl-CoA + Phosphate | cytosol | 6.4.1.3 | WP_091673711.1 or (WP_091672741.1 and WP_091673200.1) or (WP_091672873.1 and WP_091673200.1) or (WP_091672873.1 and WP_091673967.1) | -
MMTSAO: (S)-Methylmalonate semialdehyde:NAD+ oxidoreductase (CoA-propanoylating) | CoA + NAD+ + (S)-Methylmalonate semialdehyde -> CO2 + NADH + Propanoyl-CoA | cytosol | 1.2.1.27 | WP_091669350.1 | -

Genes: WP_091671381.1, WP_091672076.1, WP_091674983.1, WP_091669350.1, WP_091673711.1, WP_091672741.1, WP_091673200.1, WP_091672873.1, WP_091673967.1